Organism: Durio zibethinus
Source: MapMan bin assignment (PLAZA 5.0)

Genes assigned to this bin (1):
- Duzib128G1094

MapMan bin: RNA processing > pre-mRNA splicing > U2-type-intron-specific major spliceosome > U4/U6 U5 small nuclear ribonucleoprotein particle (snRNP) > protein factor (SNU23)
Identifier: 16.2.1.5.2
Parent bin: RNA processing > pre-mRNA splicing > U2-type-intron-specific major spliceosome > U4/U6 U5 small nuclear ribonucleoprotein particle (snRNP)
